Chorismate biosynthesis in Mesobacillus subterraneus

Class: Metabolic intermediate biosynthesis. Proteins placed by automatic annotation (unreviewed entries).

Sub-pathway: chorismate from D-erythrose 4-phosphate and phosphoenolpyruvate
Step 2 of 7: 3-dehydroquinate synthase (EC 4.2.3.4). Genes: aroB (UB32_10205, A0A0D6Z9R9)
  7-phospho-2-dehydro-3-deoxy-D-arabino-heptonate = 3-dehydroquinate + phosphate [RHEA:21968]
Step 3 of 7: 3-dehydroquinate dehydratase (EC 4.2.1.10). Genes: aroQ (UB32_10880, A0A0D6ZBK5)
  3-dehydroquinate = 3-dehydroshikimate + H2O [RHEA:21096]
Step 4 of 7: shikimate dehydrogenase (NADP(+)) (EC 1.1.1.25); quinate/shikimate dehydrogenase [NAD(P)(+)] (EC 1.1.1.282); quinate/shikimate dehydrogenase (NAD(+)) (EC 1.1.1.24). Genes: aroE (UB32_10415, A0A0D6ZBU6)
  shikimate + NADP(+) = 3-dehydroshikimate + NADPH + H(+) [RHEA:17737]
  L-quinate + NAD(+) = 3-dehydroquinate + NADH + H(+) [RHEA:22364]
  shikimate + NAD(+) = 3-dehydroshikimate + NADH + H(+) [RHEA:17741]
Step 5 of 7: shikimate kinase (EC 2.7.1.71). Genes: aroK (UB32_15355, A0A0D6Z804)
  shikimate + ATP = 3-phosphoshikimate + ADP + H(+) [RHEA:13121]
Step 6 of 7: 3-phosphoshikimate 1-carboxyvinyltransferase (EC 2.5.1.19). Genes: aroA (UB32_10185, A0A0D6ZBW9)
  3-phosphoshikimate + phosphoenolpyruvate = 5-O-(1-carboxyvinyl)-3-phosphoshikimate + phosphate [RHEA:21256]
Step 7 of 7: chorismate synthase (EC 4.2.3.5). Genes: aroC (UB32_10210, A0A0D6ZAN5)
  5-O-(1-carboxyvinyl)-3-phosphoshikimate = chorismate + phosphate [RHEA:21020]
